Protoheme biosynthesis in Marinoscillum furvescens DSM 4134

Class: Porphyrin-containing compound metabolism. Proteins placed by automatic annotation (unreviewed entries).

Sub-pathway: protoheme from protoporphyrin-IX
Step 1 of 1: protoporphyrin ferrochelatase (EC 4.98.1.1); coproporphyrin ferrochelatase (EC 4.99.1.9). Genes: hemH (C7460_10539, A0A3D9L616)
  heme b + 2 H(+) = protoporphyrin IX + Fe(2+) [RHEA:22584]
  Fe-coproporphyrin III + 2 H(+) = coproporphyrin III + Fe(2+) [RHEA:49572]
